EMBL GEMs Micromonospora rhizosphaerae DSM 45431: Transport, Inner Membrane
Organism: Micromonospora rhizosphaerae DSM 45431
134 reactions and 93 genes.
The model file names no subsystems; reactions are grouped by the subsystem or pathway that their identifiers have in BiGG, VMH, KEGG or MetaCyc, so a group may be only a fragment of its pathway.

reaction | equation | compartment | EC | gene rule | PMID
1,2 diacylglycerol transport via flipping (periplasm to cytoplasm, n-C14:0) | 1,2-Diacyl-sn-glycerol (ditetradecanoyl, n-C14:0) [periplasm] -> 1,2-Diacyl-sn-glycerol (ditetradecanoyl, n-C14:0) [cytosol] | several | - | - | -
1,2 diacylglycerol transport via flipping (periplasm to cytoplasm, n-C14:1) | 1,2-Diacyl-sn-glycerol (ditetradec-7-enoyl, n-C14:1) [periplasm] -> 1,2-Diacyl-sn-glycerol (ditetradec-7-enoyl, n-C14:1) [cytosol] | several | - | - | -
1,2 diacylglycerol transport via flipping (periplasm to cytoplasm, n-C16:0) | 1,2-Diacyl-sn-glycerol (dihexadecanoyl, n-C16:0) [periplasm] -> 1,2-Diacyl-sn-glycerol (dihexadecanoyl, n-C16:0) [cytosol] | several | - | - | -
1,2 diacylglycerol transport via flipping (periplasm to cytoplasm, n-C18:1) | 1,2-Diacyl-sn-glycerol (dioctadec-11-enoyl, n-C18:1) [periplasm] -> 1,2-Diacyl-sn-glycerol (dioctadec-11-enoyl, n-C18:1) [cytosol] | several | - | - | -
2-Acyl-sn-glycero-3-phosphoethanolamine (n-C14:1) transporter via facilitated diffusion (periplasm) | 2-Acyl-sn-glycero-3-phosphoethanolamine (n-C14:1) [periplasm] -> 2-Acyl-sn-glycero-3-phosphoethanolamine (n-C14:1) [cytosol] | several | - | - | -
2-Acyl-sn-glycero-3-phosphoethanolamine (n-C16:0) transporter via facilitated diffusion (periplasm) | 2-Acyl-sn-glycero-3-phosphoethanolamine (n-C16:0) [periplasm] -> 2-Acyl-sn-glycero-3-phosphoethanolamine (n-C16:0) [cytosol] | several | - | - | -
2-Acyl-sn-glycero-3-phosphoethanolamine (n-C16:1) transporter via facilitated diffusion (periplasm) | 2-Acyl-sn-glycero-3-phosphoethanolamine (n-C16:1) [periplasm] -> 2-Acyl-sn-glycero-3-phosphoethanolamine (n-C16:1) [cytosol] | several | - | - | -
2-Acyl-sn-glycero-3-phosphoethanolamine (n-C18:0) transporter via facilitated diffusion (periplasm) | 2-Acyl-sn-glycero-3-phosphoethanolamine (n-C18:0) [periplasm] -> 2-Acyl-sn-glycero-3-phosphoethanolamine (n-C18:0) [cytosol] | several | - | - | -
2-Acyl-sn-glycero-3-phosphoethanolamine (n-C18:1) transporter via facilitated diffusion (periplasm) | 2-Acyl-sn-glycero-3-phosphoethanolamine (n-C18:1) [periplasm] -> 2-Acyl-sn-glycero-3-phosphoethanolamine (n-C18:1) [cytosol] | several | - | - | -
2-Acyl-sn-glycero-3-phosphoglycerol (n-C12:0) transporter via facilitated diffusion (periplasm) | 2-Acyl-sn-glycero-3-phosphoglycerol (n-C12:0) [periplasm] -> 2-Acyl-sn-glycero-3-phosphoglycerol (n-C12:0) [cytosol] | several | - | - | -
2-Acyl-sn-glycero-3-phosphoglycerol (n-C14:0) transporter via facilitated diffusion (periplasm) | 2-Acyl-sn-glycero-3-phosphoglycerol (n-C14:0) [periplasm] -> 2-Acyl-sn-glycero-3-phosphoglycerol (n-C14:0) [cytosol] | several | - | - | -
2-Acyl-sn-glycero-3-phosphoglycerol (n-C14:1) transporter via facilitated diffusion (periplasm) | 2-Acyl-sn-glycero-3-phosphoglycerol (n-C14:1) [periplasm] -> 2-Acyl-sn-glycero-3-phosphoglycerol (n-C14:1) [cytosol] | several | - | - | -
2-Acyl-sn-glycero-3-phosphoglycerol (n-C16:0) transporter via facilitated diffusion (periplasm) | 2-Acyl-sn-glycero-3-phosphoglycerol (n-C16:0) [periplasm] -> 2-Acyl-sn-glycero-3-phosphoglycerol (n-C16:0) [cytosol] | several | - | - | -
2-Acyl-sn-glycero-3-phosphoglycerol (n-C16:1) transporter via facilitated diffusion (periplasm) | 2-Acyl-sn-glycero-3-phosphoglycerol (n-C16:1) [periplasm] -> 2-Acyl-sn-glycero-3-phosphoglycerol (n-C16:1) [cytosol] | several | - | - | -
2-Acyl-sn-glycero-3-phosphoglycerol (n-C18:0) transporter via facilitated diffusion (periplasm) | 2-Acyl-sn-glycero-3-phosphoglycerol (n-C18:0) [periplasm] -> 2-Acyl-sn-glycero-3-phosphoglycerol (n-C18:0) [cytosol] | several | - | - | -
2-Acyl-sn-glycero-3-phosphoglycerol (n-C18:1) transporter via facilitated diffusion (periplasm) | 2-Acyl-sn-glycero-3-phosphoglycerol (n-C18:1) [periplasm] -> 2-Acyl-sn-glycero-3-phosphoglycerol (n-C18:1) [cytosol] | several | - | - | -
4-hydroxybenzoaldehyde transport in via proton symport  (periplasm) | H+ [periplasm] + 4-Hydroxybenzaldehyde [periplasm] -> H+ [cytosol] + 4-Hydroxybenzaldehyde [cytosol] | several | - | - | -
4 hydroxyphenylacetate transport in via proton symport periplasm | H+ [periplasm] + 4-Hydroxyphenylacetate [periplasm] -> H+ [cytosol] + 4-Hydroxyphenylacetate [cytosol] | several | - | WP_091342965.1 or WP_091343820.1 | -
Acetate reversible transport via proton symport (periplasm) | Acetate [periplasm] + H+ [periplasm] <-> Acetate [cytosol] + H+ [cytosol] | several | - | WP_091336696.1 | -
Na+/Acetate symport (periplasm) | Acetate [periplasm] + Sodium [periplasm] <-> Acetate [cytosol] + Sodium [cytosol] | several | - | WP_091336696.1 | -
Adenine transport via proton symport (reversible) (periplasm) | Adenine [periplasm] + H+ [periplasm] <-> Adenine [cytosol] + H+ [cytosol] | several | - | WP_091346519.1 | -
Adenosine transport in via proton symport (periplasm) | Adenosine [periplasm] + H+ [periplasm] <-> Adenosine [cytosol] + H+ [cytosol] | several | - | - | -
L-alanine transport via ABC system (periplasm) | ATP [cytosol] + H2O [cytosol] + L-Alanine [periplasm] -> ADP [cytosol] + L-Alanine [cytosol] + H+ [cytosol] + Phosphate [cytosol] | several | - | (WP_091335790.1 and WP_091343329.1 and WP_091346039.1 and WP_091346040.1 and WP_091349629.1) or (WP_091341499.1 and WP_091343329.1 and WP_091345578.1 and WP_091346040.1 and WP_091349629.1) or (WP_091341499.1 and WP_091343329.1 and WP_091346039.1 and WP_091346040.1 and WP_091349629.1) | -
D-alanyl-D-alanine (DalaDala) transport via ABC system (periplasm) | ATP [cytosol] + H2O [cytosol] + D-Alanyl-D-alanine [periplasm] -> ADP [cytosol] + D-Alanyl-D-alanine [cytosol] + H+ [cytosol] + Phosphate [cytosol] | several | - | (WP_091336443.1 and WP_091336447.1 and WP_091336449.1 and WP_091345772.1 and WP_091347792.1) or (WP_091336447.1 and WP_091336449.1 and WP_091345772.1 and WP_091347792.1 and WP_091347795.1) | -
L-alanine transport in via proton symport (periplasm) | L-Alanine [periplasm] + H+ [periplasm] -> L-Alanine [cytosol] + H+ [cytosol] | several | - | WP_091345764.1 | -
L-arabinose transport via ABC system (periplasm) | ATP [cytosol] + H2O [cytosol] + L-Arabinose [periplasm] -> ADP [cytosol] + L-Arabinose [cytosol] + H+ [cytosol] + Phosphate [cytosol] | several | 3.6.3.17 | WP_091338234.1 and WP_091339191.1 and WP_091348509.1 | -
L-arabinose transport via proton symport (periplasm) | L-Arabinose [periplasm] + H+ [periplasm] <-> L-Arabinose [cytosol] + H+ [cytosol] | several | - | - | -
L-arginine transport via ABC system (periplasm) | ATP [cytosol] + H2O [cytosol] + L-Arginine [periplasm] -> ADP [cytosol] + L-Arginine [cytosol] + H+ [cytosol] + Phosphate [cytosol] | several | 3.6.3.21 | WP_091346031.1 and WP_091346033.1 | -
L-ascorbate transport via PEP:Pyr PTS (periplasm) | Phosphoenolpyruvate [cytosol] + L-Ascorbate [periplasm] -> L-ascorbate-6-phosphate [cytosol] + Pyruvate [cytosol] | several | - | - | -
Pyruvate reversible transport via proton symport (periplasm) | H+ [periplasm] + Pyruvate [periplasm] <-> H+ [cytosol] + Pyruvate [cytosol] | several | - | WP_091336696.1 | -
L-asparagine reversible transport via proton symport (periplasm) | L-Asparagine [periplasm] + H+ [periplasm] <-> L-Asparagine [cytosol] + H+ [cytosol] | several | - | - | -
Arsenite efflux via ATP hydrolysis (periplasm) | Arsenite [cytosol] + ATP [cytosol] + H2O [cytosol] -> ADP [cytosol] + H+ [cytosol] + Phosphate [cytosol] + Arsenite [periplasm] | several | 3.6.3.16 | WP_091342881.1 | -
Arsenate reversible transport via symport (periplasm) | H+ [periplasm] + Arsenate [periplasm] <-> Arsenate [cytosol] + H+ [cytosol] | several | - | WP_091336023.1 | -
L-aspartate transport in via proton symport (periplasm) | L-Aspartate [periplasm] + H+ [periplasm] -> L-Aspartate [cytosol] + H+ [cytosol] | several | - | WP_091340138.1 | -
Beta-alanine transport in via proton symport (periplasm) | Beta-Alanine [periplasm] + H+ [periplasm] -> Beta-Alanine [cytosol] + H+ [cytosol] | several | - | WP_091345764.1 | -
Butanesulfonate transport via ABC system (periplasm) | ATP [cytosol] + H2O [cytosol] + Butanesulfonate [periplasm] -> ADP [cytosol] + Butanesulfonate [cytosol] + H+ [cytosol] + Phosphate [cytosol] | several | - | WP_091335579.1 and WP_091347553.1 and WP_091347559.1 | -
Butyrate transport via proton symport, reversible (periplasm) | Butyrate (n-C4:0) [periplasm] + H+ [periplasm] <-> Butyrate (n-C4:0) [cytosol] + H+ [cytosol] | several | - | WP_091336696.1 | -
Butyrate transport via sodium symport (periplasm) | Butyrate (n-C4:0) [periplasm] + Sodium [periplasm] -> Butyrate (n-C4:0) [cytosol] + Sodium [cytosol] | several | - | WP_091336696.1 | -
Benzaldehyde transport in via proton symport (periplasm) | H+ [periplasm] + Benzaldehyde [periplasm] -> H+ [cytosol] + Benzaldehyde [cytosol] | several | - | - | -
Benzoate transport in via proton symport (periplasm) | H+ [periplasm] + Benzoate [periplasm] -> H+ [cytosol] + Benzoate [cytosol] | several | - | WP_091345784.1 | -
Cellobiose transport via PEPPyr PTS | Phosphoenolpyruvate [cytosol] + Cellobiose [extracellular space] -> Pyruvate [cytosol] + 6pgg c [cytosol] | several | - | - | -
L-Cysteinylglycine (Cys-Gly) transport via ABC system (periplasm) | ATP [cytosol] + H2O [cytosol] + Cys-Gly [periplasm] -> ADP [cytosol] + Cys-Gly [cytosol] + H+ [cytosol] + Phosphate [cytosol] | several | - | (WP_091336443.1 and WP_091336447.1 and WP_091336449.1 and WP_091345772.1 and WP_091347792.1) or (WP_091336447.1 and WP_091336449.1 and WP_091345772.1 and WP_091347792.1 and WP_091347795.1) | -
Choline transport via ABC system (periplasm) | ATP [cytosol] + H2O [cytosol] + Choline [periplasm] -> ADP [cytosol] + Choline [cytosol] + H+ [cytosol] + Phosphate [cytosol] | several | - | WP_091336277.1 and WP_091345607.1 and WP_091349829.1 | -
L-carnitine transport via ABC system (periplasm) | ATP [cytosol] + H2O [cytosol] + L-Carnitine [periplasm] -> ADP [cytosol] + L-Carnitine [cytosol] + H+ [cytosol] + Phosphate [cytosol] | several | - | WP_091336277.1 and WP_091345607.1 and WP_091349829.1 | -
L-carnitine outward transport (H+ antiport) | L-Carnitine [periplasm] + H+ [periplasm] <-> L-Carnitine [cytosol] + H+ [cytosol] | several | - | WP_091342197.1 | -
D-carnitine outward transport (H+ antiport) | D-Carnitine [periplasm] + H+ [periplasm] <-> D-Carnitine [cytosol] + H+ [cytosol] | several | - | WP_091342197.1 | -
Crotonobetaine transport via ABC system (periplasm) | ATP [cytosol] + H2O [cytosol] + Crotonobetaine [periplasm] -> ADP [cytosol] + Crotonobetaine [cytosol] + H+ [cytosol] + Phosphate [cytosol] | several | - | - | -
Cronobetaine outward transport (H+ antiport) | Crotonobetaine [periplasm] + H+ [periplasm] <-> Crotonobetaine [cytosol] + H+ [cytosol] | several | - | WP_091342197.1 | -
Copper transport via ABC system (periplasm) | ATP [cytosol] + H2O [cytosol] + Cu2+ [periplasm] -> ADP [cytosol] + Cu2+ [cytosol] + H+ [cytosol] + Phosphate [cytosol] | several | 3.6.3.4 | WP_091346776.1 and WP_091346778.1 and WP_091346781.1 | -
Cytidine transport in via proton symport (periplasm) | Cytidine [periplasm] + H+ [periplasm] <-> Cytidine [cytosol] + H+ [cytosol] | several | - | - | -
Deoxyadenosine transport in via proton symport (periplasm) | Deoxyadenosine [periplasm] + H+ [periplasm] -> Deoxyadenosine [cytosol] + H+ [cytosol] | several | - | - | -
D-alanine transport in via proton symport (periplasm) | D-Alanine [periplasm] + H+ [periplasm] -> D-Alanine [cytosol] + H+ [cytosol] | several | - | WP_091345764.1 | -
Deoxycytidine transport in via proton symport (periplasm) | Deoxycytidine [periplasm] + H+ [periplasm] -> Deoxycytidine [cytosol] + H+ [cytosol] | several | - | - | -
D-lactate transport via proton symport (periplasm) | H+ [periplasm] + D-Lactate [periplasm] <-> H+ [cytosol] + D-Lactate [cytosol] | several | - | WP_091343660.1 | -
D-serine transport in via proton symport (periplasm) | H+ [periplasm] + D-Serine [periplasm] -> H+ [cytosol] + D-Serine [cytosol] | several | - | WP_091345764.1 | -
Fatty-acid--CoA ligase (butanoate transport via vectoral Co-A coupling) | ATP [cytosol] + CoA [cytosol] + Butyrate (n-C4:0) [periplasm] + H+ [periplasm] -> AMP [cytosol] + Butanoyl-CoA [cytosol] + H+ [cytosol] + Diphosphate [cytosol] | several | - | WP_091342921.1 | -
Iron (II) transport via ABC system (GTP) (periplasm) | GTP [cytosol] + H2O [cytosol] + Fe2+ [periplasm] -> Fe2+ [cytosol] + GDP [cytosol] + H+ [cytosol] + Phosphate [cytosol] | several | - | WP_091340428.1 | -
Iron (III) transport via ABC system (GTP) (periplasm) | GTP [cytosol] + H2O [cytosol] + Fe3+ [periplasm] -> Fe3+ [cytosol] + GDP [cytosol] + H+ [cytosol] + Phosphate [cytosol] | several | - | WP_091340428.1 | -
Formate transport via diffusion (cytoplasm to periplasm) | Formate [cytosol] -> Formate [periplasm] | several | - | - | -
Oxalate:Formate antiporter (periplasm) | Formate [cytosol] + Oxalate [periplasm] <-> Oxalate [cytosol] + Formate [periplasm] | several | - | WP_091344042.1 | -
Sn-glycerol-3-phosphoethanolamine transport via ABC system (periplasm) | ATP [cytosol] + H2O [cytosol] + Sn-Glycero-3-phosphoethanolamine [periplasm] -> ADP [cytosol] + Sn-Glycero-3-phosphoethanolamine [cytosol] + H+ [cytosol] + Phosphate [cytosol] | several | - | WP_091342147.1 and WP_091342963.1 and WP_091345217.1 and WP_091345723.1 | -
D-glucose transport via ABC system (periplasm) | ATP [cytosol] + H2O [cytosol] + D-Glucose [periplasm] -> ADP [cytosol] + D-Glucose [cytosol] + H+ [cytosol] + Phosphate [cytosol] | several | 3.6.3.17 | WP_091340782.1 and WP_091345708.1 and WP_091345723.1 and WP_091345852.1 | -
D-gluconate transport via proton symport, reversible (periplasm) | D-Gluconate [periplasm] + H+ [periplasm] <-> D-Gluconate [cytosol] + H+ [cytosol] | several | - | WP_091339111.1 | -
D-glucuronate transport via proton symport, reversible (periplasm) | D-Glucuronate [periplasm] + H+ [periplasm] <-> D-Glucuronate [cytosol] + H+ [cytosol] | several | - | WP_091344158.1 | -
L-glutamine transport via ABC system (periplasm) | ATP [cytosol] + H2O [cytosol] + L-Glutamine [periplasm] -> ADP [cytosol] + L-Glutamine [cytosol] + H+ [cytosol] + Phosphate [cytosol] | several | 3.6.3.21 | WP_091346031.1 and WP_091346033.1 | -
L-glutamate transport via proton symport, reversible (periplasm) | L-Glutamate [periplasm] + H+ [periplasm] <-> L-Glutamate [cytosol] + H+ [cytosol] | several | - | WP_091340138.1 | -
Glycine betaine transport via ABC system (periplasm) | ATP [cytosol] + H2O [cytosol] + Glycine betaine [periplasm] -> ADP [cytosol] + Glycine betaine [cytosol] + H+ [cytosol] + Phosphate [cytosol] | several | - | WP_091336277.1 and WP_091345607.1 and WP_091349829.1 | -
Glycine betaine transport via proton symport (periplasm) | Glycine betaine [periplasm] + H+ [periplasm] -> Glycine betaine [cytosol] + H+ [cytosol] | several | - | WP_091342197.1 | -
Sn-Glycerol 3-phosphate transport via ABC system (periplasm) | ATP [cytosol] + H2O [cytosol] + Glycerol 3-phosphate [periplasm] -> ADP [cytosol] + Glycerol 3-phosphate [cytosol] + H+ [cytosol] + Phosphate [cytosol] | several | 3.6.3.20 | WP_091342147.1 and WP_091342963.1 and WP_091345217.1 and WP_091345723.1 | -
Glycolate transport via proton symport, reversible (periplasm) | Glycolate [periplasm] + H+ [periplasm] <-> Glycolate [cytosol] + H+ [cytosol] | several | - | WP_091343660.1 | -
Glycerol transport via channel (periplasm) | Glycerol [cytosol] <-> Glycerol [periplasm] | several | - | WP_091340231.1 (can also be spontaneous) | -
Glycine transport in via proton symport (periplasm) | Glycine [periplasm] + H+ [periplasm] -> Glycine [cytosol] + H+ [cytosol] | several | - | WP_091345764.1 | -
H2O transport via diffusion (periplasm) | H2O [periplasm] <-> H2O [cytosol] | several | - | WP_091340231.1 or WP_091349782.1 (can also be spontaneous) | -
H2s transport (periplasm) | Hydrogen sulfide [cytosol] -> Hydrogen sulfide [periplasm] | several | - | none (spontaneous) | -
Hexanoate transport via proton symport, reversible (periplasm) | H+ [periplasm] + Hexanoate (n-C6:0) [periplasm] <-> H+ [cytosol] + Hexanoate (n-C6:0) [cytosol] | several | - | - | -
L-histidine transport via ABC system (periplasm) | ATP [cytosol] + H2O [cytosol] + L-Histidine [periplasm] -> ADP [cytosol] + H+ [cytosol] + L-Histidine [cytosol] + Phosphate [cytosol] | several | 3.6.3.21 | WP_091346031.1 and WP_091346033.1 | -
L-histidine reversible transport via proton symport (periplasm) | H+ [periplasm] + L-Histidine [periplasm] <-> H+ [cytosol] + L-Histidine [cytosol] | several | - | WP_091345764.1 | -
L-isoleucine transport via ABC system (periplasm) | ATP [cytosol] + H2O [cytosol] + L-Isoleucine [periplasm] -> ADP [cytosol] + H+ [cytosol] + L-Isoleucine [cytosol] + Phosphate [cytosol] | several | - | (WP_091335790.1 and WP_091343329.1 and WP_091346039.1 and WP_091346040.1 and WP_091349629.1) or (WP_091341499.1 and WP_091343329.1 and WP_091345578.1 and WP_091346040.1 and WP_091349629.1) or (WP_091341499.1 and WP_091343329.1 and WP_091346039.1 and WP_091346040.1 and WP_091349629.1) or (WP_091341499.1 and WP_091345580.1 and WP_091346039.1 and WP_091346040.1 and WP_091349629.1) or (WP_091341502.1 and WP_091344688.1 and WP_091344691.1 and WP_091346037.1 and WP_091346039.1) or (WP_091345578.1 and WP_091346040.1 and WP_091346042.1 and WP_091346044.1 and WP_091349811.1) | -
L-isoleucine reversible transport via proton symport (periplasm) | H+ [periplasm] + L-Isoleucine [periplasm] <-> H+ [cytosol] + L-Isoleucine [cytosol] | several | - | - | -
Lactose transport via proton aniport (periplasm) | Lactose [cytosol] + H+ [periplasm] -> H+ [cytosol] + Lactose [periplasm] | several | - | WP_091339609.1 | -
L-leucine transport via ABC system (periplasm) | ATP [cytosol] + H2O [cytosol] + L-Leucine [periplasm] -> ADP [cytosol] + H+ [cytosol] + L-Leucine [cytosol] + Phosphate [cytosol] | several | - | (WP_091341499.1 and WP_091346039.1 and WP_091346040.1 and WP_091349629.1) or (WP_091335790.1 and WP_091337176.1 and WP_091346039.1 and WP_091346040.1 and WP_091349629.1) or (WP_091335790.1 and WP_091343329.1 and WP_091346039.1 and WP_091346040.1 and WP_091349629.1) or (WP_091337176.1 and WP_091341499.1 and WP_091345578.1 and WP_091346040.1 and WP_091349629.1) or (WP_091337176.1 and WP_091341499.1 and WP_091346039.1 and WP_091346040.1 and WP_091349629.1) or (WP_091341499.1 and WP_091343329.1 and WP_091345578.1 and WP_091346040.1 and WP_091349629.1) or (WP_091341499.1 and WP_091343329.1 and WP_091346039.1 and WP_091346040.1 and WP_091349629.1) or (WP_091341499.1 and WP_091345578.1 and WP_091345580.1 and WP_091346040.1 and WP_091349629.1) or (WP_091341499.1 and WP_091345580.1 and WP_091346039.1 and WP_091346040.1 and WP_091349629.1) or (WP_091341502.1 and WP_091344688.1 and WP_091344691.1 and WP_091346037.1 and WP_091346039.1) or (WP_091345578.1 and WP_091346040.1 and WP_091346042.1 and WP_091346044.1 and WP_091349811.1) | -
L-lactate reversible transport via proton symport (periplasm) | H+ [periplasm] + L-Lactate [periplasm] <-> H+ [cytosol] + L-Lactate [cytosol] | several | - | WP_091343660.1 | -
Methanesulfonate transport via ABC system (periplasm) | ATP [cytosol] + H2O [cytosol] + Methanesulfonate [periplasm] -> ADP [cytosol] + H+ [cytosol] + Methanesulfonate [cytosol] + Phosphate [cytosol] | several | - | (WP_091335579.1 and WP_091347553.1 and WP_091347559.1) or (WP_091339099.1 and WP_091339600.1 and WP_091349651.1) | -
Phosphatidate transport via ABC system (n-C14:0, periplasm) | ATP [cytosol] + H2O [cytosol] + 1,2-ditetradecanoyl-sn-glycerol 3-phosphate [cytosol] -> ADP [cytosol] + H+ [cytosol] + Phosphate [cytosol] + 1,2-ditetradecanoyl-sn-glycerol 3-phosphate [periplasm] | several | - | WP_091338363.1 or WP_091344733.1 or WP_091345923.1 | -
Phosphatidate transport via ABC system (n-C14:1, periplasm) | ATP [cytosol] + H2O [cytosol] + 1,2-ditetradec-7-enoyl-sn-glycerol 3-phosphate [cytosol] -> ADP [cytosol] + H+ [cytosol] + Phosphate [cytosol] + 1,2-ditetradec-7-enoyl-sn-glycerol 3-phosphate [periplasm] | several | - | WP_091338363.1 or WP_091344733.1 or WP_091345923.1 | -
Phosphatidate transport via ABC system (n-C16:1, periplasm) | ATP [cytosol] + H2O [cytosol] + 1,2-dihexadec-9-enoyl-sn-glycerol 3-phosphate [cytosol] -> ADP [cytosol] + H+ [cytosol] + Phosphate [cytosol] + 1,2-dihexadec-9-enoyl-sn-glycerol 3-phosphate [periplasm] | several | - | WP_091338363.1 or WP_091344733.1 or WP_091345923.1 | -
Phosphatidate transport via ABC system (n-C18:1, periplasm) | ATP [cytosol] + H2O [cytosol] + 1,2-dioctadec-11-enoyl-sn-glycerol 3-phosphate [cytosol] -> ADP [cytosol] + H+ [cytosol] + Phosphate [cytosol] + 1,2-dioctadec-11-enoyl-sn-glycerol 3-phosphate [periplasm] | several | - | WP_091338363.1 or WP_091344733.1 or WP_091345923.1 | -
Phosphatidylethanolamine transport via ABC system (n-C12:0, periplasm) | ATP [cytosol] + H2O [cytosol] + Phosphatidylethanolamine (didodecanoyl, n-C12:0) [cytosol] -> ADP [cytosol] + H+ [cytosol] + Phosphate [cytosol] + Phosphatidylethanolamine (didodecanoyl, n-C12:0) [periplasm] | several | - | WP_091338363.1 or WP_091343989.1 or WP_091344733.1 or WP_091345923.1 | -
Phosphatidylethanolamine transport via ABC system (n-C14:0, periplasm) | ATP [cytosol] + H2O [cytosol] + Phosphatidylethanolamine (ditetradecanoyl, n-C14:0) [cytosol] -> ADP [cytosol] + H+ [cytosol] + Phosphate [cytosol] + Phosphatidylethanolamine (ditetradecanoyl, n-C14:0) [periplasm] | several | - | WP_091338363.1 or WP_091344733.1 or WP_091345923.1 | -
Phosphatidylethanolamine transport via ABC system (n-C14:1, periplasm) | ATP [cytosol] + H2O [cytosol] + Phosphatidylethanolamine (ditetradec-7-enoyl, n-C14:1) [cytosol] -> ADP [cytosol] + H+ [cytosol] + Phosphate [cytosol] + Phosphatidylethanolamine (ditetradec-7-enoyl, n-C14:1) [periplasm] | several | - | WP_091338363.1 or WP_091344733.1 or WP_091345923.1 | -
Phosphatidylethanolamine transport via ABC system (n-C16:0, periplasm) | ATP [cytosol] + H2O [cytosol] + Phosphatidylethanolamine (dihexadecanoyl, n-C16:0) [cytosol] -> ADP [cytosol] + H+ [cytosol] + Phosphate [cytosol] + Phosphatidylethanolamine (dihexadecanoyl, n-C16:0) [periplasm] | several | - | WP_091338363.1 or WP_091343989.1 or WP_091344733.1 or WP_091345923.1 | -
Phosphatidylethanolamine transport via ABC system (n-C16:1, periplasm) | ATP [cytosol] + H2O [cytosol] + Phosphatidylethanolamine (dihexadec-9enoyl, n-C16:1) [cytosol] -> ADP [cytosol] + H+ [cytosol] + Phosphate [cytosol] + Phosphatidylethanolamine (dihexadec-9enoyl, n-C16:1) [periplasm] | several | - | WP_091338363.1 or WP_091343989.1 or WP_091344733.1 or WP_091345923.1 | -
Phosphatidylethanolamine transport via ABC system (n-C18:0, periplasm) | ATP [cytosol] + H2O [cytosol] + Phosphatidylethanolamine (dioctadecanoyl, n-C18:0) [cytosol] -> ADP [cytosol] + H+ [cytosol] + Phosphate [cytosol] + Phosphatidylethanolamine (dioctadecanoyl, n-C18:0) [periplasm] | several | - | WP_091338363.1 or WP_091343989.1 or WP_091344733.1 or WP_091345923.1 | -
Phosphatidylethanolamine transport via ABC system (n-C18:1, periplasm) | ATP [cytosol] + H2O [cytosol] + Phosphatidylethanolamine (dioctadec-11-enoyl, n-C18:1) [cytosol] -> ADP [cytosol] + H+ [cytosol] + Phosphate [cytosol] + Phosphatidylethanolamine (dioctadec-11-enoyl, n-C18:1) [periplasm] | several | - | WP_091338363.1 or WP_091343989.1 or WP_091344733.1 or WP_091345923.1 | -
Phosphatidylglycerol transport via ABC system (n-C12:0, periplasm) | ATP [cytosol] + H2O [cytosol] + Phosphatidylglycerol (didodecanoyl, n-C12:0) [cytosol] -> ADP [cytosol] + H+ [cytosol] + Phosphate [cytosol] + Phosphatidylglycerol (didodecanoyl, n-C12:0) [periplasm] | several | - | WP_091338363.1 or WP_091344733.1 or WP_091345923.1 | -
Phosphatidylglycerol transport via ABC system (n-C14:0, periplasm) | ATP [cytosol] + H2O [cytosol] + Phosphatidylglycerol (ditetradecanoyl, n-C14:0) [cytosol] -> ADP [cytosol] + H+ [cytosol] + Phosphate [cytosol] + Phosphatidylglycerol (ditetradecanoyl, n-C14:0) [periplasm] | several | - | WP_091338363.1 or WP_091344733.1 or WP_091345923.1 | -
Phosphatidylglycerol transport via ABC system (n-C14:1, periplasm) | ATP [cytosol] + H2O [cytosol] + Phosphatidylglycerol (ditetradec-7-enoyl, n-C14:1) [cytosol] -> ADP [cytosol] + H+ [cytosol] + Phosphate [cytosol] + Phosphatidylglycerol (ditetradec-7-enoyl, n-C14:1) [periplasm] | several | - | WP_091338363.1 or WP_091344733.1 or WP_091345923.1 | -
Phosphatidylglycerol transport via ABC system (n-C16:0, periplasm) | ATP [cytosol] + H2O [cytosol] + Phosphatidylglycerol (dihexadecanoyl, n-C16:0) [cytosol] -> ADP [cytosol] + H+ [cytosol] + Phosphate [cytosol] + Phosphatidylglycerol (dihexadecanoyl, n-C16:0) [periplasm] | several | - | WP_091338363.1 or WP_091344733.1 or WP_091345923.1 | -
Phosphatidylglycerol transport via ABC system (n-C16:1, periplasm) | ATP [cytosol] + H2O [cytosol] + Phosphatidylglycerol (dihexadec-9-enoyl, n-C16:1) [cytosol] -> ADP [cytosol] + H+ [cytosol] + Phosphate [cytosol] + Phosphatidylglycerol (dihexadec-9-enoyl, n-C16:1) [periplasm] | several | - | WP_091338363.1 or WP_091344733.1 or WP_091345923.1 | -
Phosphatidylglycerol transport via ABC system (n-C18:0, periplasm) | ATP [cytosol] + H2O [cytosol] + Phosphatidylglycerol (dioctadecanoyl, n-C18:0) [cytosol] -> ADP [cytosol] + H+ [cytosol] + Phosphate [cytosol] + Phosphatidylglycerol (dioctadecanoyl, n-C18:0) [periplasm] | several | - | WP_091338363.1 or WP_091344733.1 or WP_091345923.1 | -
Phosphatidylglycerol transport via ABC system (n-C18:1, periplasm) | ATP [cytosol] + H2O [cytosol] + Phosphatidylglycerol (dioctadec-11-enoyl, n-C18:1) [cytosol] -> ADP [cytosol] + H+ [cytosol] + Phosphate [cytosol] + Phosphatidylglycerol (dioctadec-11-enoyl, n-C18:1) [periplasm] | several | - | WP_091338363.1 or WP_091344733.1 or WP_091345923.1 | -
Phosphatidylglycerophosphate transport via ABC system (n-C16:0, periplasm) | ATP [cytosol] + H2O [cytosol] + Phosphatidylglycerophosphate (dihexadecanoyl, n-C16:0) [cytosol] -> ADP [cytosol] + H+ [cytosol] + Phosphate [cytosol] + Phosphatidylglycerophosphate (dihexadecanoyl, n-C16:0) [periplasm] | several | - | WP_091338363.1 or WP_091343989.1 or WP_091344733.1 or WP_091345923.1 | -
Protoheme transport via ABC system (periplasm) | ATP [cytosol] + H2O [cytosol] + Protoheme [cytosol] -> ADP [cytosol] + H+ [cytosol] + Phosphate [cytosol] + Protoheme [periplasm] | several | 3.6.3.41 | - | -
L-phenylalanine reversible transport via proton symport (periplasm) | H+ [periplasm] + L-Phenylalanine [periplasm] <-> H+ [cytosol] + L-Phenylalanine [cytosol] | several | - | WP_091336417.1 or WP_091345764.1 | -
Inorganic diphosphatase (one proton translocation) (periplasm) | H2O [cytosol] + Diphosphate [cytosol] -> 2 Phosphate [cytosol] + H+ [periplasm] | several | 3.6.1.1 | WP_091337484.1 | -
H+/Propionate symporter (periplasm) | H+ [periplasm] + Propionate (n-C3:0) [periplasm] -> H+ [cytosol] + Propionate (n-C3:0) [cytosol] | several | - | WP_091336696.1 | -
Na+/Propionate symporter (periplasm) | Sodium [periplasm] + Propionate (n-C3:0) [periplasm] -> Sodium [cytosol] + Propionate (n-C3:0) [cytosol] | several | - | WP_091336696.1 | -
L-proline transport via ABC system (periplasm) | ATP [cytosol] + H2O [cytosol] + L-Proline [periplasm] -> ADP [cytosol] + H+ [cytosol] + Phosphate [cytosol] + L-Proline [cytosol] | several | - | WP_091336277.1 and WP_091345607.1 and WP_091349829.1 | -
L-proline reversible transport via proton symport (periplasm) | H+ [periplasm] + L-Proline [periplasm] <-> H+ [cytosol] + L-Proline [cytosol] | several | - | WP_091342197.1 or WP_091345764.1 | -
L-Prolinylglycine (Pro-Gly) transport via ABC system (periplasm) | ATP [cytosol] + H2O [cytosol] + L-Prolinylglycine [periplasm] -> ADP [cytosol] + H+ [cytosol] + Phosphate [cytosol] + L-Prolinylglycine [cytosol] | several | - | (WP_091336443.1 and WP_091336447.1 and WP_091336449.1 and WP_091345772.1 and WP_091347792.1) or (WP_091336447.1 and WP_091336449.1 and WP_091345772.1 and WP_091347792.1 and WP_091347795.1) | -
Putrescine transport via ABC system (periplasm) | ATP [cytosol] + H2O [cytosol] + Putrescine [periplasm] -> ADP [cytosol] + H+ [cytosol] + Phosphate [cytosol] + Putrescine [cytosol] | several | 3.6.3.31 | WP_091345065.1 or (WP_091338841.1 and WP_091338844.1 and WP_091345065.1 and WP_091345073.1) or (WP_091340363.1 and WP_091340366.1 and WP_091340369.1 and WP_091348661.1) | -
Putrescine transport in via proton symport | H+ [periplasm] + Putrescine [periplasm] -> H+ [cytosol] + Putrescine [cytosol] | several | - | WP_091348013.1 | -
P XYLtpp | P-methyltoluene [periplasm] <-> P-methyltoluene [cytosol] | several | - | - | -
Pyruvate transport via sodium symport | Sodium [periplasm] + Pyruvate [periplasm] -> Sodium [cytosol] + Pyruvate [cytosol] | several | - | WP_091336696.1 | -
D-ribose transport via ABC system (periplasm) | ATP [cytosol] + H2O [cytosol] + D-Ribose [periplasm] -> ADP [cytosol] + H+ [cytosol] + Phosphate [cytosol] + D-Ribose [cytosol] | several | 3.6.3.17 | WP_091350193.1 | -
Shikimate transport in via proton symport (periplasm) | H+ [periplasm] + Shikimate [periplasm] -> H+ [cytosol] + Shikimate [cytosol] | several | - | WP_091341688.1 or WP_091345492.1 | -
Spermidine transport via ABC system (periplasm) | ATP [cytosol] + H2O [cytosol] + Spermidine [periplasm] -> ADP [cytosol] + H+ [cytosol] + Phosphate [cytosol] + Spermidine [cytosol] | several | 3.6.3.31 | (WP_091338841.1 and WP_091338844.1 and WP_091345065.1 and WP_091345073.1) or (WP_091340363.1 and WP_091340366.1 and WP_091340369.1 and WP_091348661.1) | -
D Tartrate facilitated transport periplasm | D-tartrate [periplasm] <-> D-tartrate [cytosol] | several | - | - | -
Taurine transport via ABC system (periplasm) | ATP [cytosol] + H2O [cytosol] + Taurine [periplasm] -> ADP [cytosol] + H+ [cytosol] + Phosphate [cytosol] + Taurine [cytosol] | several | 3.6.3.36 | (WP_091335579.1 and WP_091347553.1 and WP_091347559.1) or (WP_091339099.1 and WP_091339600.1 and WP_091349651.1) | -
L-tryptophan reversible transport via proton symport (periplasm) | H+ [periplasm] + L-Tryptophan [periplasm] <-> H+ [cytosol] + L-Tryptophan [cytosol] | several | - | WP_091345764.1 | -
L-tyrosine reversible transport via proton symport (periplasm) | H+ [periplasm] + L-Tyrosine [periplasm] <-> H+ [cytosol] + L-Tyrosine [cytosol] | several | - | WP_091336417.1 or WP_091345764.1 | -
Uracil transport in via proton symport (periplasm) | H+ [periplasm] + Uracil [periplasm] -> H+ [cytosol] + Uracil [cytosol] | several | - | WP_091341101.1 | -
Urea transport via facilitate diffusion (periplasm) | Urea [periplasm] <-> Urea [cytosol] | several | - | WP_091340231.1 | -
Uridine transport in via proton symport (periplasm) | H+ [periplasm] + Uridine [periplasm] <-> H+ [cytosol] + Uridine [cytosol] | several | - | - | -
L-valine transport via ABC system (periplasm) | ATP [cytosol] + H2O [cytosol] + L-Valine [periplasm] -> ADP [cytosol] + H+ [cytosol] + Phosphate [cytosol] + L-Valine [cytosol] | several | - | (WP_091335790.1 and WP_091343329.1 and WP_091346039.1 and WP_091346040.1 and WP_091349629.1) or (WP_091341499.1 and WP_091343329.1 and WP_091345578.1 and WP_091346040.1 and WP_091349629.1) or (WP_091341499.1 and WP_091343329.1 and WP_091346039.1 and WP_091346040.1 and WP_091349629.1) or (WP_091341499.1 and WP_091345580.1 and WP_091346039.1 and WP_091346040.1 and WP_091349629.1) or (WP_091341502.1 and WP_091344688.1 and WP_091344691.1 and WP_091346037.1 and WP_091346039.1) or (WP_091345578.1 and WP_091346040.1 and WP_091346042.1 and WP_091346044.1 and WP_091349811.1) | -
L-valine reversible transport via proton symport (periplasm) | H+ [periplasm] + L-Valine [periplasm] <-> H+ [cytosol] + L-Valine [cytosol] | several | - | - | -
D-arabinose transport via proton symport (periplasm) | H+ [periplasm] + D Arabinose [periplasm] -> H+ [cytosol] + D Arabinose [cytosol] | several | - | - | -
D-arabinose transport via proton antiport (periplasm) | H+ [periplasm] + D Arabinose [cytosol] -> H+ [cytosol] + D Arabinose [periplasm] | several | - | WP_091343290.1 | -
Glutathione export via ABC system (cytoplasm to periplasm) | ATP [cytosol] + Reduced glutathione [cytosol] + H2O [cytosol] -> ADP [cytosol] + H+ [cytosol] + Phosphate [cytosol] + Reduced glutathione [periplasm] | several | - | WP_091335467.1 | -
Reduced glutathione via ABC system (periplasm) | ATP [cytosol] + H2O [cytosol] + Reduced glutathione [periplasm] -> ADP [cytosol] + Reduced glutathione [cytosol] + H+ [cytosol] + Phosphate [cytosol] | several | - | (WP_091343394.1 and WP_091343396.1 and WP_091344666.1 and WP_091347615.1) or (WP_091343394.1 and WP_091343396.1 and WP_091345772.1 and WP_091347615.1) or (WP_091343394.1 and WP_091345772.1 and WP_091347615.1 and WP_091349625.1) | -
L-lysine transport via ABC system (periplasm) | ATP [cytosol] + H2O [cytosol] + L-Lysine [periplasm] -> ADP [cytosol] + H+ [cytosol] + L-Lysine [cytosol] + Phosphate [cytosol] | several | 3.6.3.21 | WP_091346031.1 and WP_091346033.1 | -
L-lysine transport out via proton antiport (cytoplasm to periplasm) | L-Lysine [cytosol] + H+ [periplasm] -> H+ [cytosol] + L-Lysine [periplasm] | several | - | WP_091343729.1 | -
L-threonine transport via ABC system (periplasm) | ATP [cytosol] + H2O [cytosol] + L-Threonine [periplasm] -> ADP [cytosol] + H+ [cytosol] + Phosphate [cytosol] + L-Threonine [cytosol] | several | - | (WP_091335790.1 and WP_091343329.1 and WP_091346039.1 and WP_091346040.1 and WP_091349629.1) or (WP_091341499.1 and WP_091343329.1 and WP_091345578.1 and WP_091346040.1 and WP_091349629.1) or (WP_091341499.1 and WP_091343329.1 and WP_091346039.1 and WP_091346040.1 and WP_091349629.1) or (WP_091341499.1 and WP_091345580.1 and WP_091346039.1 and WP_091346040.1 and WP_091349629.1) or (WP_091345578.1 and WP_091346040.1 and WP_091346042.1 and WP_091346044.1 and WP_091349811.1) | -
L-threonine efflux transport via proton antiport (periplasm) | L-Threonine [cytosol] + H+ [periplasm] -> H+ [cytosol] + L-Threonine [periplasm] | several | - | WP_091344447.1 | -